A KEGG organism pathway
Organism: Neobacillus drentensis (Prokaryotes > Bacteria > Bacilli > Neobacillus)
Derived from the reference map by orthology, which does not show that the pathway is active here.

[Interactions and regulation (reference wiring, genes placed by orthology)]
- dltD binds dltB.
- dltC binds D-Alanine.

[Genes]
- L1999_22275: SH3 domain-containing protein [K01448; EC 3.5.1.28]
- L1999_27125: N-acetylmuramoyl-L-alanine amidase [K01448; EC 3.5.1.28]
- L1999_27635: N-acetylmuramoyl-L-alanine amidase [K01448; EC 3.5.1.28]
- cwlD (L1999_00930): N-acetylmuramoyl-L-alanine amidase CwlD [K01448; EC 3.5.1.28]
- L1999_18860: trypsin-like peptidase domain-containing protein [K04771; EC 3.4.21.107]
- dltA (L1999_02485): D-alanine--poly(phosphoribitol) ligase subunit DltA [K03367; EC 6.1.1.13]
- dltB (L1999_02480): D-alanyl-lipoteichoic acid biosynthesis protein DltB [K03739]
- dltC (L1999_02475): D-alanine--poly(phosphoribitol) ligase subunit 2 [K14188; EC 6.1.1.13]
- dltD (L1999_02470): D-alanyl-lipoteichoic acid biosynthesis protein DltD [K03740]
- mprF (L1999_19390): bifunctional lysylphosphatidylglycerol flippase/synthetase MprF [K14205; EC 2.3.2.3]

The pathway described above: Cationic antimicrobial peptide (CAMP) resistance - Neobacillus drentensis
KEGG pathway ndt01503
Class: Human Diseases > Drug resistance: antimicrobial
